CTP biosynthesis via de novo pathway in Caldibacillus thermoamylovorans

Class: Pyrimidine metabolism. Proteins placed by automatic annotation (unreviewed entries).

Sub-pathway: UDP from UMP (UMPK route)
Step 1 of 1: UMP kinase (EC 2.7.4.22). Genes: pyrH (BT1A1_1593, A0A090IUR9)
  UMP + ATP = UDP + ADP [RHEA:24400]

Sub-pathway: CTP from UDP
Step 2 of 2: CTP synthase (glutamine hydrolyzing) (EC 6.3.4.2). Genes: pyrG (BT1A1_3355, A0A090IYG3)
  UTP + L-glutamine + ATP + H2O = CTP + L-glutamate + ADP + phosphate + 2 H(+) [RHEA:26426]
  UTP + NH4(+) + ATP = CTP + ADP + phosphate + 2 H(+) [RHEA:16597]
  L-glutamine + H2O = L-glutamate + NH4(+) [RHEA:15889]
